Organism: Cucumis sativus L.
Source: MapMan bin assignment (PLAZA 5.0)

Genes assigned to this bin (3):
- CsaV3_1G011260
- CsaV3_3G047440
- CsaV3_6G040290

MapMan bin: Solute transport > carrier-mediated transport > TOC superfamily > transport protein (TSUP)
Identifier: 24.2.6.2
Parent bin: Solute transport > carrier-mediated transport > TOC superfamily
